Sulfur metabolism - Gemmobacter fulvus
KEGG pathway gfu00920
Organism: Gemmobacter fulvus (Prokaryotes > Bacteria > Alphaproteobacteria > Gemmobacter)
Projected from a reference pathway through KEGG orthologs, so not all of it need apply to this organism.
Class: Metabolism > Energy metabolism

[Cysteine biosynthesis, serine => cysteine (module M00021, complete in this genome)]
1) L-Serine => O-Acetyl-L-serine. L-Serine + Acetyl-CoA <=> O-Acetyl-L-serine + CoA (R00586, EC 2.3.1.30). Catalysed by serine O-acetyltransferase: cysE (KM031_02010).
2) O-Acetyl-L-serine + Hydrogen sulfide => L-Cysteine. O-Acetyl-L-serine + Hydrogen sulfide <=> L-Cysteine + Acetate (R00897, EC 2.5.1.47). Catalysed by cysteine synthase: KM031_15385.

[Dimethylsulfoniopropionate (DMSP) degradation, demethylation pathway, DMSP => methanethiol (module M00990, partly present)]
1) S,S-Dimethyl-beta-propiothetin => 3-(Methylthio)propanoate. Reaction R10333. No gene is listed for this step.
2) 3-(Methylthio)propanoate => 3-(Methylthio)propanoyl-CoA. ATP + 3-(Methylthio)propanoate + CoA <=> AMP + Diphosphate + 3-(Methylthio)propanoyl-CoA (R10820, EC 6.2.1.44). Catalysed by 3-(methylthio)propionyl---CoA ligase: KM031_13825, KM031_20725.
3) 3-(Methylthio)propanoyl-CoA => 3-(Methylthio)acryloyl-CoA. 3-(Methylthio)propanoyl-CoA + Acceptor <=> 3-(Methylthio)acryloyl-CoA + Reduced acceptor (R11130, EC 1.3.99.41). Catalysed by 3-(methylsulfanyl)propanoyl-CoA dehydrogenase: KM031_03820, KM031_06575.
4) 3-(Methylthio)acryloyl-CoA => Methanethiol + Acetaldehyde. Reaction R10936. No gene is listed for this step.

[Further reactions]
  Sulfate <=> Adenylyl sulfate. ATP + Sulfate <=> Diphosphate + Adenylyl sulfate (R00529, EC 2.7.7.4). Catalysed by sulfate adenylyltransferase: KM031_05465.
  3'-Phosphoadenylyl sulfate => Sulfite. Thioredoxin + 3'-Phosphoadenylyl sulfate <=> Thioredoxin disulfide + Sulfite + Adenosine 3',5'-bisphosphate (R02021, EC 1.8.4.8). Catalysed by phosphoadenosine phosphosulfate reductase: KM031_02455.
  Sulfite <=> Hydrogen sulfide. Hydrogen sulfide + 3 NADP+ + 3 H2O <=> Sulfite + 3 NADPH + 3 H+ (R00858, EC 1.8.1.2). Catalysed by sulfite reductase (NADPH) hemoprotein beta-component: KM031_02450.
  Thiosulfate => Sulfate. Thiosulfate + 5 H2O + 8 Ferricytochrome c <=> 2 Sulfate + 8 Ferrocytochrome c + 10 H+ (R10151). Catalysed by sulfur-oxidizing protein SoxY: KM031_18155.
  S,S-Dimethyl-beta-propiothetin <=> Dimethyl sulfide + Acrylic acid (R02574, EC 4.4.1.3). Catalysed by dimethylpropiothetin dethiomethylase: KM031_15255.
  3'-Phosphoadenylyl sulfate => Adenylyl sulfate. 3'-Phosphoadenylyl sulfate + H2O <=> Adenylyl sulfate + Orthophosphate (R00508, EC 3.1.3.7). Catalysed by 3'(2'), 5'-bisphosphate nucleotidase: cysQ (KM031_10585).
  O-Succinyl-L-homoserine + Hydrogen sulfide => Succinate + L-Homocysteine. O-Succinyl-L-homoserine + Hydrogen sulfide <=> L-Homocysteine + Succinate (R01288, EC 2.5.1.-). Catalysed by O-succinylhomoserine sulfhydrylase: metZ (KM031_15930).
  Sulfite => Sulfate. Sulfite + Quinone + H2O <=> Sulfate + Hydroquinone (R11487, EC 1.8.5.6). Catalysed by sulfite dehydrogenase (quinone) subunit SoeA: KM031_15905; sulfite dehydrogenase (quinone) subunit SoeB: KM031_15910; sulfite dehydrogenase (quinone) subunit SoeC: KM031_15915.
  Thiosulfate => Sulfite. Thiosulfate + Cyanide ion <=> Sulfite + Thiocyanate (R01931, EC 2.8.1.1). Catalysed by thiosulfate/3-mercaptopyruvate sulfurtransferase: sseA (KM031_11480).
  L-Homoserine => O-Succinyl-L-homoserine. Succinyl-CoA + L-Homoserine <=> CoA + O-Succinyl-L-homoserine (R01777, EC 2.3.1.46). Catalysed by homoserine O-succinyltransferase/O-acetyltransferase: KM031_00720.
  Alkanesulfonate => Sulfite. Alkanesulfonate + Reduced FMN + Oxygen <=> Aldehyde + FMN + Sulfite + H2O (R07210, EC 1.14.14.5). Catalysed by FMN reductase: KM031_07435; alkanesulfonate monooxygenase: ssuD (KM031_09620), KM031_16350.
  Dimethyl sulfone => Methanesulfonic acid. Dimethyl sulfone + 2 Reduced FMN + 2 Oxygen <=> Methanesulfonic acid + Formaldehyde + 2 FMN + 2 H2O (R10203, EC 1.14.14.35). Catalysed by dimethylsulfone monooxygenase: sfnG (KM031_07440).
  Methanesulfonic acid => Sulfite. Methanesulfonic acid + Reduced FMN + Oxygen <=> FMN + Sulfite + H2O + Formaldehyde (R10206, EC 1.14.14.34, 1.14.14.5). Catalysed by FMN reductase: KM031_07435; alkanesulfonate monooxygenase: ssuD, KM031_16350.

[Other genes on the map]
  KM031_09690: sulfate ABC transporter substrate-binding protein [K23163]
  cysT (KM031_09685): sulfate ABC transporter permease subunit CysT [K02046]
  cysW (KM031_09680): sulfate ABC transporter permease subunit CysW [K02047]
  cysA (KM031_09675): sulfate ABC transporter ATP-binding protein [K02045; EC 7.3.2.3]

[Modules complete in this genome]
  Cysteine biosynthesis, serine => cysteine (M00021)
